One subsystem of EMBL GEMs Methyloglobulus morosus KoM1, a genome-scale metabolic model of Methyloglobulus morosus KoM1: 13 reactions and 16 genes.
The model file names no subsystems; reactions are grouped by the subsystem or pathway that their identifiers have in BiGG, VMH, KEGG or MetaCyc, so a group may be only a fragment of its pathway.

1. Beta-D-Glucose-6-phosphate NADP+ 1-oxoreductase, EC 1.1.1.49
   NADP+ + Beta D glucose 6 phosphate → 6-phospho-D-glucono-1,5-lactone + H+ + NADPH  (cytosol)
   Genes: WP_023493368.1 or WP_051384078.1

2. Glucose 6-phosphate dehydrogenase, EC 1.1.1.49
   D-Glucose 6-phosphate + NADP+ ⇌ 6-phospho-D-glucono-1,5-lactone + H+ + NADPH  (cytosol)
   Genes: WP_023493008.1 or WP_023493368.1 or WP_051384078.1

3. 6-phosphogluconolactonase, EC 3.1.1.31
   6-phospho-D-glucono-1,5-lactone + H2O → 6-Phospho-D-gluconate + H+  (cytosol)
   Genes: WP_023493369.1

4. 6-phosphogluconate dehydratase, EC 4.2.1.12
   6-Phospho-D-gluconate → 2-Dehydro-3-deoxy-D-gluconate 6-phosphate + H2O  (cytosol)
   Genes: WP_023493007.1

5. 2-dehydro-3-deoxy-phosphogluconate aldolase, EC 4.1.2.55
   2-Dehydro-3-deoxy-D-gluconate 6-phosphate → Glyceraldehyde 3-phosphate + Pyruvate  (cytosol)
   Genes: WP_023493006.1

6. Transaldolase, EC 2.2.1.2
   Glyceraldehyde 3-phosphate + Sedoheptulose 7-phosphate ⇌ D-Erythrose 4-phosphate + D-Fructose 6-phosphate  (cytosol)
   Genes: WP_023494155.1 or WP_023495333.1

7. Sedoheptulose 1,7-bisphosphate D-glyceraldehyde-3-phosphate-lyase, EC 4.1.2.13
   Sedoheptulose 1,7-bisphosphate ⇌ Dihydroxyacetone phosphate + D-Erythrose 4-phosphate  (cytosol)
   Genes: WP_023494156.1

8. Transketolase, EC 2.2.1.1
   D-Erythrose 4-phosphate + D-Xylulose 5-phosphate ⇌ D-Fructose 6-phosphate + Glyceraldehyde 3-phosphate  (cytosol)
   Genes: WP_023494152.1 or WP_023496176.1

9. Transketolase, EC 2.2.1.1
   Alpha-D-Ribose 5-phosphate + D-Xylulose 5-phosphate ⇌ Glyceraldehyde 3-phosphate + Sedoheptulose 7-phosphate  (cytosol)
   Genes: WP_023494152.1 or WP_023496176.1

10. Phosphofructokinase (s7p), EC 2.7.1.11
   ATP + Sedoheptulose 7-phosphate → ADP + H+ + Sedoheptulose 1,7-bisphosphate  (cytosol)
   Genes: WP_023494389.1

11. Phosphogluconate dehydrogenase, EC 1.1.1.44
   6-Phospho-D-gluconate + NADP+ → CO2 + NADPH + D-Ribulose 5-phosphate  (cytosol)
   Genes: WP_023493367.1 or WP_023496250.1

12. Ribulose 5-phosphate 3-epimerase, EC 5.1.3.1
   D-Ribulose 5-phosphate ⇌ D-Xylulose 5-phosphate  (cytosol)
   Genes: WP_023496027.1

13. Ribose-5-phosphate isomerase, EC 5.3.1.6
   Alpha-D-Ribose 5-phosphate ⇌ D-Ribulose 5-phosphate  (cytosol)
   Genes: WP_023495443.1

Genes: WP_023493006.1, WP_023493007.1, WP_023494156.1, WP_023493368.1, WP_051384078.1, WP_023493008.1, WP_023493367.1, WP_023496250.1, WP_023494389.1, WP_023493369.1, WP_023496027.1, WP_023495443.1, WP_023494155.1, WP_023495333.1, WP_023494152.1, WP_023496176.1

Subsystem: Pentose phosphate pathway